# Protein biosynthesis > translation initiation > Pre-Initiation Complex (PIC) module > eIF2 Met-tRNA binding factor activity > eIF2-GDP recycling complex (eIF2B) > component eIF2B-gamma

Organism: Musa acuminata
Source: MapMan bin assignment (PLAZA 5.0)

Genes assigned to this bin (1):
- Ma02_g04460

Identifier: 17.4.1.2.3.3
Parent bin: Protein biosynthesis > translation initiation > Pre-Initiation Complex (PIC) module > eIF2 Met-tRNA binding factor activity > eIF2-GDP recycling complex (eIF2B)
